Riboflavin/FAD biosynthesis in Pseudobutyrivibrio xylanivorans MA3014

Genome GCF_008935055.1 (Clostridia); 8 of 12 orthologous groups present.

- ribA, GTP cyclohydrolase II (COG0807; EC 3.5.4.25): FXF36_RS05700 (WP_151622875.1, 398 aa)
  GTP + 4 H2O = 2,5-diamino-6-hydroxy-4-(5-phosphoribosylamino)-pyrimidine + formate + 2 phosphate + 3 H(+)
- RibD1, Diaminohydroxyphosphoribosylaminopyrimidine deaminase (COG0117; EC 3.5.4.26): FXF36_RS05725 (WP_151622879.1, 365 aa)
  2,5-diamino-6-hydroxy-4-(5-phosphoribosylamino)-pyrimidine + H2O + H(+) = 5-amino-6-(5-phospho-D-ribosylamino)uracil + NH4(+)
- RibD2, 5-amino-6-(5-phosphoribosylamino)uracil reductase (COG1985; EC 1.1.1.193): FXF36_RS05280 (WP_243143580.1, 237 aa), FXF36_RS05725 (WP_151622879.1, 365 aa)
  5-amino-6-(5-phospho-D-ribitylamino)uracil + NADP(+) = 5-amino-6-(5-phospho-D-ribosylamino)uracil + NADPH + H(+)
- RibB, 3,4-dihydroxy-2-butanone 4-phosphate synthase (COG0108; EC 4.1.99.12): FXF36_RS05700 (WP_151622875.1, 398 aa)
  D-ribulose 5-phosphate = (2S)-2-hydroxy-3-oxobutyl phosphate + formate + H(+)
- RibE, 6,7-dimethyl-8-ribityllumazine synthase (COG0054; EC 2.5.1.78): FXF36_RS05695 (WP_151622874.1, 154 aa)
  (2S)-2-hydroxy-3-oxobutyl phosphate + 5-amino-6-(D-ribitylamino)uracil = 6,7-dimethyl-8-(1-D-ribityl)lumazine + phosphate + 2 H2O + H(+)
- RibC, Riboflavin synthase (COG0307; EC 2.5.1.9): FXF36_RS05720 (WP_151622878.1, 200 aa)
  2 6,7-dimethyl-8-(1-D-ribityl)lumazine + H(+) = 5-amino-6-(D-ribitylamino)uracil + riboflavin
- RibF1, FAD synthase (COG0196; EC 2.7.7.2): FXF36_RS12815 (WP_151624698.1, 307 aa)
  FMN + ATP + H(+) = FAD + diphosphate
- RibL, FAD synthase (COG0615; EC 2.7.7.2): FXF36_RS13675 (WP_151625008.1, 160 aa)
  FMN + ATP + H(+) = FAD + diphosphate
Not found in this genome: gch3 (COG2429), ArfB (COG1402), RibCA (COG1731), RifK (COG1339)
